Organism: Massilia polaris. Proteins placed by automatic annotation (unreviewed entries).

Member: acyl phosphate:glycerol-3-phosphate acyltransferase (EC 2.3.1.275). Genes: plsY (HHL21_08540, A0A848HGY2)
  an acyl phosphate + sn-glycerol 3-phosphate = a 1-acyl-sn-glycero-3-phosphate + phosphate [RHEA:34075]
Member: phosphate acyltransferase (EC 2.3.1.274). Genes: plsX (HHL21_01425, A0A848HIA1)
  a fatty acyl-[ACP] + phosphate = an acyl phosphate + holo-[ACP] [RHEA:42292]

Pathway: phospholipid metabolism (lipid metabolism) in Massilia polaris.
